A KEGG organism pathway
Organism: Anaeromyxobacter dehalogenans 2CP-1 (Prokaryotes > Bacteria > Myxococcota > Anaeromyxobacter)
Derived from the reference map by orthology, which does not show that the pathway is active here.

## Reaction sequence 1 (genes listed for only part of it)
Step 1: Chorismate => 3-[(1-Carboxyvinyl)oxy]benzoate. Reaction R10666. No gene is listed for this step.
Step 2: 3-[(1-Carboxyvinyl)oxy]benzoate => 6-Amino-6-deoxyfutalosine. S-Adenosyl-L-methionine + 3-[(1-Carboxyvinyl)oxy]benzoate + H2O <=> 6-Amino-6-deoxyfutalosine + L-Methionine + HCO3- (R10667, EC 2.5.1.120). Catalysed by aminodeoxyfutalosine synthase: A2cp1_0401.
Step 3: 6-Amino-6-deoxyfutalosine => Futalosine. 6-Amino-6-deoxyfutalosine + H2O <=> Futalosine + Ammonia (R10695, EC 3.5.4.40). Catalysed by aminodeoxyfutalosine deaminase: A2cp1_0399.
Step 4: Futalosine => Dehypoxanthine futalosine. Futalosine + H2O <=> Dehypoxanthine futalosine + Hypoxanthine (R08587, EC 3.2.2.26). Catalysed by futalosine hydrolase: A2cp1_1429.
Step 5: Dehypoxanthine futalosine => Cyclic dehypoxanthine futalosine. Dehypoxanthine futalosine + S-Adenosyl-L-methionine <=> Cyclic dehypoxanthine futalosine + 5'-Deoxyadenosine + L-Methionine (R08588, EC 1.21.98.1). Catalysed by cyclic dehypoxanthinyl futalosine synthase: A2cp1_0400.
Step 6: Cyclic dehypoxanthine futalosine => 1,4-Dihydroxy-6-naphthoate. Cyclic dehypoxanthine futalosine <=> 1,4-Dihydroxy-6-naphthoate + Glycerone (R08589, EC 4.1.99.29). Catalysed by 5,8-dihydroxy-2-naphthoate synthase: A2cp1_1773.

## Further reactions
- 4-Hydroxybenzoate + all-trans-Polyprenyl diphosphate => 4-Hydroxy-3-polyprenylbenzoate. all-trans-Polyprenyl diphosphate + 4-Hydroxybenzoate <=> 4-Hydroxy-3-polyprenylbenzoate + Diphosphate (R05000, EC 2.5.1.39). Catalysed by 4-hydroxybenzoate polyprenyltransferase: A2cp1_0398.
- 2-Methoxy-6-all-trans-polyprenyl-1,4-benzoquinol => 5-Methoxy-2-methyl-3-(all-trans-polyprenyl)benzene-1,4-diol. S-Adenosyl-L-methionine + 2-Methoxy-6-all-trans-polyprenyl-1,4-benzoquinol <=> S-Adenosyl-L-homocysteine + 5-Methoxy-2-methyl-3-(all-trans-polyprenyl)benzene-1,4-diol (R09737, EC 2.1.1.201). Catalysed by demethylmenaquinone methyltransferase / 2-methoxy-6-polyprenyl-1,4-benzoquinol methylase: A2cp1_0403.
- 1,4-Dihydroxy-2-naphthoate + all-trans-Polyprenyl diphosphate => Demethylmenaquinol. all-trans-Polyprenyl diphosphate + 1,4-Dihydroxy-2-naphthoate <=> Demethylmenaquinol + Diphosphate + CO2 (R10757, EC 2.5.1.74). Catalysed by 1,4-dihydroxy-2-naphthoate polyprenyltransferase: A2cp1_0370.
- Demethylmenaquinol => Menaquinol. Demethylmenaquinol + S-Adenosyl-L-methionine <=> Menaquinol + S-Adenosyl-L-homocysteine (R09736, EC 2.1.1.163). Catalysed by demethylmenaquinone methyltransferase / 2-methoxy-6-polyprenyl-1,4-benzoquinol methylase: A2cp1_0403.
- 4-Hydroxy-3-polyprenylbenzoate => 2-Polyprenylphenol. 2-Polyprenylphenol + CO2 <=> 4-Hydroxy-3-polyprenylbenzoate (R04985, EC 4.1.1.98). Catalysed by 4-hydroxy-3-polyprenylbenzoate decarboxylase: A2cp1_0404; flavin prenyltransferase: A2cp1_0402.
- Phylloquinone => Phylloquinol. Phylloquinone + NADH + H+ <=> Phylloquinol + NAD+ (R03816, EC 1.6.5.2). Catalysed by NAD(P)H dehydrogenase (quinone): A2cp1_3290.
- Menaquinone => Menaquinol. Menaquinone + H+ + NADH <=> Menaquinol + NAD+ (R02964, EC 1.6.5.2). Catalysed by NAD(P)H dehydrogenase (quinone): A2cp1_3290.
- 3-(4-Hydroxyphenyl)pyruvate => Homogentisate. 3-(4-Hydroxyphenyl)pyruvate + Oxygen <=> Homogentisate + CO2 (R02521, EC 1.13.11.27). Catalysed by 4-hydroxyphenylpyruvate dioxygenase: A2cp1_3571.
- 4-Hydroxybenzoyl-CoA => 4-Hydroxybenzoate. 4-Hydroxybenzoyl-CoA + H2O <=> 4-Hydroxybenzoate + CoA (R01301, EC 3.1.2.23). Catalysed by 4-hydroxybenzoyl-CoA thioesterase: A2cp1_0777.
- 2-Polyprenyl-6-methoxy-1,4-benzoquinone + S-Adenosyl-L-methionine <=> 2-Polyprenyl-3-methyl-6-methoxy-1,4-benzoquinone + S-Adenosyl-L-homocysteine (R08774). Catalysed by demethylmenaquinone methyltransferase / 2-methoxy-6-polyprenyl-1,4-benzoquinol methylase: A2cp1_0403.

The pathway described above: Ubiquinone and other terpenoid-quinone biosynthesis - Anaeromyxobacter dehalogenans 2CP-1
KEGG pathway acp00130
Class: Metabolism > Metabolism of cofactors and vitamins

Ubiquinone (UQ), also called coenzyme Q, and plastoquinone (PQ) are electron carriers in oxidative phosphorylation and photosynthesis, respectively. The quinoid nucleus of ubiquinone is derived from the shikimate pathway; 4-hydroxybenzoate is directly formed from chorismate in bacteria, while it can be formed from either chorismate or tyrosine in yeast. The following biosynthesis of terpenoid moiety involves reactions of prenylation, decarboxylation, and three hydroxylations alternating with three methylations. The order of these reactions are somewhat different between bacteria and yeast. Phylloquinone (vitamin K1), menaquinone (vitamin K2), and tocopherol (vitamin E) are fat-soluble vitamins. Phylloquinone is a compound present in all photosynthetic plants serving as a cofactor for photosystem I-mediated electron transport. Menaquinone is an obligatory component of the electron-transfer pathway in bacteria.
